RNA processing > organelle machinery > pre-mRNA splicing > plastidial RNA splicing > splicing factor (OTP70)
Oryza sativa ssp. japonica, MapMan bin assignment (PLAZA 5.0)

Identifier: 16.11.4.1.5
Parent bin: RNA processing > organelle machinery > pre-mRNA splicing > plastidial RNA splicing

Genes assigned to this bin (1):
- LOC4334814 (pentatricopeptide repeat-containing protein At4g25270, chloroplastic)
